Organism: Candidatus Formimonas warabiya DCMF, genome GCF_002777255.1 (Clostridia); 8 of 12 orthologous groups of one pathway present.

- AtpA, FoF1-type ATP synthase, alpha subunit (COG0056; EC 7.1.2.2): DCMF_RS15410 (WP_148135244.1, 501 aa)
- AtpD, FoF1-type ATP synthase, beta subunit (COG0055; EC 7.1.2.2): DCMF_RS15400 (WP_148135242.1, 475 aa)
- AtpG, FoF1-type ATP synthase, gamma subunit (COG0224; EC 7.1.2.2): DCMF_RS15405 (WP_148135243.1, 283 aa)
- AtpH, FoF1-type ATP synthase, delta subunit (COG0712; EC 7.1.2.2): DCMF_RS15415 (WP_148135245.1, 179 aa)
- AtpC, FoF1-type ATP synthase, epsilon subunit (COG0355; EC 7.1.2.2): DCMF_RS15395 (WP_148135241.1, 133 aa)
- AtpB, FoF1-type ATP synthase, membrane subunit a (COG0356; EC 7.1.2.2): DCMF_RS15430 (WP_148135248.1, 244 aa)
- AtpF, FoF1-type ATP synthase, membrane subunit b or b' (COG0711; EC 7.1.2.2): DCMF_RS15420 (WP_148135246.1, 166 aa)
- AtpE, FoF1-type ATP synthase, membrane subunit c/Archaeal/vacuolar-type H+-ATPase, subunit K (COG0636; EC 7.1.2.2): DCMF_RS15425 (WP_214659405.1, 72 aa)
Not found in this genome: AtpI (COG3312), AtpZ (COG5336), Atp1 (COG5756), AtpR (COG5757)

Pathway or system: FoF1-type ATP synthase.
